# Metabolism of xenobiotics by cytochrome P450 - Oryzias melastigma (Indian medaka)
KEGG pathway oml00980
Organism: Oryzias melastigma (Indian medaka) (Eukaryotes > Animals > Fishes > other Teleostei)
Derived from the reference map by orthology, which does not show that the pathway is active here.
Class: Metabolism > Xenobiotics biodegradation and metabolism

[Reactions]
(1R,2S)-Naphthalene 1,2-oxide => (1R)-Hydroxy-(2R)-glutathionyl-1,2-dihydronaphthalene. (1R,2S)-Naphthalene 1,2-oxide + Glutathione <=> (1R)-Hydroxy-(2R)-glutathionyl-1,2-dihydronaphthalene (R07002, EC 2.5.1.18). Catalysed by glutathione S-transferase: mgst3a (112147221), gstt1a (112140541), 112161600, 112161603, 112148981, gsta.1 (112162153), mgst3b (112142857), 112136305, 112136306, 112136307, 112136308, gstt2 (112137748), 112138349, 112159476, 112159477; glutathione S-transferase kappa 1: gstk1 (112143718).
(1R,2S)-Naphthalene 1,2-oxide => 1,2-Dihydronaphthalene-1,2-diol. (1R,2S)-Naphthalene 1,2-oxide + H2O <=> 1,2-Dihydronaphthalene-1,2-diol (R07013, EC 3.3.2.9). Catalysed by microsomal epoxide hydrolase: ephx1 (112141000), ephx5 (112161741).
1,2-Dihydronaphthalene-1,2-diol => Naphthalene-1,2-diol. 1,2-Dihydronaphthalene-1,2-diol + NADP+ <=> Naphthalene-1,2-diol + NADPH + H+ (R07015, EC 1.3.1.20). Catalysed by dihydrodiol dehydrogenase / D-xylose 1-dehydrogenase (NADP): 112160989, 112160990.
(1S,2R)-Naphthalene 1,2-oxide => (1R)-Glutathionyl-(2R)-hydroxy-1,2-dihydronaphthalene. (1S,2R)-Naphthalene 1,2-oxide + Glutathione <=> (1R)-Glutathionyl-(2R)-hydroxy-1,2-dihydronaphthalene (R07003, EC 2.5.1.18). Catalysed by glutathione S-transferase: mgst3a, gstt1a, 112161600, 112161603, 112148981, gsta.1, mgst3b, 112136305, 112136306, 112136307, 112136308, gstt2, 112138349, 112159476, 112159477; glutathione S-transferase kappa 1: gstk1.
(1S,2R)-Naphthalene 1,2-oxide => (1S)-Hydroxy-(2S)-glutathionyl-1,2-dihydronaphthalene. (1S,2R)-Naphthalene 1,2-oxide + Glutathione <=> (1S)-Hydroxy-(2S)-glutathionyl-1,2-dihydronaphthalene (R07004, EC 2.5.1.18). Catalysed by glutathione S-transferase: mgst3a, gstt1a, 112161600, 112161603, 112148981, gsta.1, mgst3b, 112136305, 112136306, 112136307, 112136308, gstt2, 112138349, 112159476, 112159477; glutathione S-transferase kappa 1: gstk1.
(1S,2R)-Naphthalene 1,2-oxide => 1,2-Dihydronaphthalene-1,2-diol. (1S,2R)-Naphthalene 1,2-oxide + H2O <=> 1,2-Dihydronaphthalene-1,2-diol (R07014, EC 3.3.2.9). Catalysed by microsomal epoxide hydrolase: ephx1, ephx5.
1-Nitronaphthalene-7,8-oxide => 1-Nitro-7-hydroxy-8-glutathionyl-7,8-dihydronaphthalene. 1-Nitronaphthalene-7,8-oxide + Glutathione <=> 1-Nitro-7-hydroxy-8-glutathionyl-7,8-dihydronaphthalene (R07023, EC 2.5.1.18). Catalysed by glutathione S-transferase: mgst3a, gstt1a, 112161600, 112161603, 112148981, gsta.1, mgst3b, 112136305, 112136306, 112136307, 112136308, gstt2, 112138349, 112159476, 112159477; glutathione S-transferase kappa 1: gstk1.
1-Nitronaphthalene-7,8-oxide => 1-Nitro-7-glutathionyl-8-hydroxy-7,8-dihydronaphthalene. 1-Nitronaphthalene-7,8-oxide + Glutathione <=> 1-Nitro-7-glutathionyl-8-hydroxy-7,8-dihydronaphthalene (R07024, EC 2.5.1.18). Catalysed by glutathione S-transferase: mgst3a, gstt1a, 112161600, 112161603, 112148981, gsta.1, mgst3b, 112136305, 112136306, 112136307, 112136308, gstt2, 112138349, 112159476, 112159477; glutathione S-transferase kappa 1: gstk1.
1-Nitronaphthalene-5,6-oxide => 1-Nitro-5-hydroxy-6-glutathionyl-5,6-dihydronaphthalene. 1-Nitronaphthalene-5,6-oxide + Glutathione <=> 1-Nitro-5-hydroxy-6-glutathionyl-5,6-dihydronaphthalene (R07025, EC 2.5.1.18). Catalysed by glutathione S-transferase: mgst3a, gstt1a, 112161600, 112161603, 112148981, gsta.1, mgst3b, 112136305, 112136306, 112136307, 112136308, gstt2, 112138349, 112159476, 112159477; glutathione S-transferase kappa 1: gstk1.
1-Nitronaphthalene-5,6-oxide => 1-Nitro-5-glutathionyl-6-hydroxy-5,6-dihydronaphthalene. 1-Nitronaphthalene-5,6-oxide + Glutathione <=> 1-Nitro-5-glutathionyl-6-hydroxy-5,6-dihydronaphthalene (R07026, EC 2.5.1.18). Catalysed by glutathione S-transferase: mgst3a, gstt1a, 112161600, 112161603, 112148981, gsta.1, mgst3b, 112136305, 112136306, 112136307, 112136308, gstt2, 112138349, 112159476, 112159477; glutathione S-transferase kappa 1: gstk1.
1-Nitronaphthalene-5,6-oxide => 1-Nitro-5,6-dihydroxy-dihydronaphthalene. 1-Nitronaphthalene-5,6-oxide + H2O <=> 1-Nitro-5,6-dihydroxy-dihydronaphthalene (R07027, EC 3.3.2.9). Catalysed by microsomal epoxide hydrolase: ephx1, ephx5.
Bromobenzene-3,4-oxide => 3,4-Dihydro-3-hydroxy-4-S-glutathionyl bromobenzene. Bromobenzene-3,4-oxide + Glutathione <=> 3,4-Dihydro-3-hydroxy-4-S-glutathionyl bromobenzene (R07069, EC 2.5.1.18). Catalysed by glutathione S-transferase: mgst3a, gstt1a, 112161600, 112161603, 112148981, gsta.1, mgst3b, 112136305, 112136306, 112136307, 112136308, gstt2, 112138349, 112159476, 112159477; glutathione S-transferase kappa 1: gstk1.
Bromobenzene-3,4-oxide => Bromobenzene-3,4-dihydrodiol. Bromobenzene-3,4-oxide + H2O <=> Bromobenzene-3,4-dihydrodiol (R07071, EC 3.3.2.9). Catalysed by microsomal epoxide hydrolase: ephx1, ephx5.
Bromobenzene-2,3-oxide => 2,3-Dihydro-2-S-glutathionyl-3-hydroxy bromobenzene. Bromobenzene-2,3-oxide + Glutathione <=> 2,3-Dihydro-2-S-glutathionyl-3-hydroxy bromobenzene (R07070, EC 2.5.1.18). Catalysed by glutathione S-transferase: mgst3a, gstt1a, 112161600, 112161603, 112148981, gsta.1, mgst3b, 112136305, 112136306, 112136307, 112136308, gstt2, 112138349, 112159476, 112159477; glutathione S-transferase kappa 1: gstk1.
Bromobenzene-2,3-oxide => Bromobenzene-2,3-dihydrodiol. Bromobenzene-2,3-oxide + H2O <=> Bromobenzene-2,3-dihydrodiol (R07072, EC 3.3.2.9). Catalysed by microsomal epoxide hydrolase: ephx1, ephx5.
Benzo[a]pyrene => Benzo[a]pyrene-4,5-oxide + Benzo[a]pyrene-9,10-oxide + Benzo[a]pyrene-7,8-oxide. Benzo[a]pyrene + NADPH + Oxygen + H+ <=> Benzo[a]pyrene-9,10-oxide + NADP+ + H2O (R07079, EC 1.14.14.1). Catalysed by cytochrome P450 family 1 subfamily B1: cyp1b1 (112140813).
Benzo[a]pyrene-7,8-oxide => Benzo[a]pyrene-7,8-dihydrodiol. Benzo[a]pyrene-7,8-oxide + H2O <=> Benzo[a]pyrene-7,8-dihydrodiol (R07082, EC 3.3.2.9). Catalysed by microsomal epoxide hydrolase: ephx1, ephx5.
Benzo[a]pyrene-7,8-dihydrodiol => 7,8-Dihydro-7-hydroxy-8-S-glutathionyl-benzo[a]pyrene. Benzo[a]pyrene-7,8-dihydrodiol + Glutathione <=> 7,8-Dihydro-7-hydroxy-8-S-glutathionyl-benzo[a]pyrene + H2O (R07084, EC 2.5.1.18). Catalysed by glutathione S-transferase: mgst3a, gstt1a, 112161600, 112161603, 112148981, gsta.1, mgst3b, 112136305, 112136306, 112136307, 112136308, gstt2, 112138349, 112159476, 112159477; glutathione S-transferase kappa 1: gstk1.
Benzo[a]pyrene-7,8-dihydrodiol => Benzo[a]pyrene-7,8-dihydrodiol-9,10-oxide. Benzo[a]pyrene-7,8-dihydrodiol + NADPH + Oxygen + H+ <=> Benzo[a]pyrene-7,8-dihydrodiol-9,10-oxide + NADP+ + H2O (R07085, EC 1.14.14.1). Catalysed by cytochrome P450 family 1 subfamily B1: cyp1b1.
9-Hydroxybenzo[a]pyrene => 9-Hydroxybenzo[a]pyrene-4,5-oxide. 9-Hydroxybenzo[a]pyrene + NADPH + Oxygen + H+ <=> 9-Hydroxybenzo[a]pyrene-4,5-oxide + NADP+ + H2O (R07087, EC 1.14.14.1). Catalysed by cytochrome P450 family 1 subfamily B1: cyp1b1.
Benzo[a]pyrene-4,5-oxide => 4,5-Dihydro-4-hydroxy-5-S-glutathionyl-benzo[a]pyrene. Benzo[a]pyrene-4,5-oxide + Glutathione <=> 4,5-Dihydro-4-hydroxy-5-S-glutathionyl-benzo[a]pyrene (R07083, EC 2.5.1.18). Catalysed by glutathione S-transferase: mgst3a, gstt1a, 112161600, 112161603, 112148981, gsta.1, mgst3b, 112136305, 112136306, 112136307, 112136308, gstt2, 112138349, 112159476, 112159477; glutathione S-transferase kappa 1: gstk1.
Benzo[a]pyrene => Benzo[a]pyrene-4,5-oxide + Benzo[a]pyrene-9,10-oxide + Benzo[a]pyrene-7,8-oxide. Benzo[a]pyrene + NADPH + Oxygen + H+ <=> Benzo[a]pyrene-7,8-oxide + NADP+ + H2O (R07080, EC 1.14.14.1). Catalysed by cytochrome P450 family 1 subfamily B1: cyp1b1.
Benzo[a]pyrene => Benzo[a]pyrene-4,5-oxide + Benzo[a]pyrene-9,10-oxide + Benzo[a]pyrene-7,8-oxide. Benzo[a]pyrene + NADPH + Oxygen + H+ <=> Benzo[a]pyrene-4,5-oxide + NADP+ + H2O (R07081, EC 1.14.14.1). Catalysed by cytochrome P450 family 1 subfamily B1: cyp1b1.
2,2-Dichloroacetaldehyde => S-(2,2-Dichloro-1-hydroxy)ethyl glutathione. 2,2-Dichloroacetaldehyde + Glutathione <=> S-(2,2-Dichloro-1-hydroxy)ethyl glutathione (R07091, EC 2.5.1.18). Catalysed by glutathione S-transferase: mgst3a, gstt1a, 112161600, 112161603, 112148981, gsta.1, mgst3b, 112136305, 112136306, 112136307, 112136308, gstt2, 112138349, 112159476, 112159477; glutathione S-transferase kappa 1: gstk1.
1,1-Dichloroethylene epoxide => 2-(S-Glutathionyl)acetyl chloride. 1,1-Dichloroethylene epoxide + Glutathione <=> 2-(S-Glutathionyl)acetyl chloride + Hydrochloric acid (R07092, EC 2.5.1.18). Catalysed by glutathione S-transferase: mgst3a, gstt1a, 112161600, 112161603, 112148981, gsta.1, mgst3b, 112136305, 112136306, 112136307, 112136308, gstt2, 112138349, 112159476, 112159477; glutathione S-transferase kappa 1: gstk1.
2-(S-Glutathionyl)acetyl chloride => 2-(S-Glutathionyl)acetyl glutathione. 2-(S-Glutathionyl)acetyl chloride + Glutathione <=> 2-(S-Glutathionyl)acetyl glutathione + Hydrochloric acid (R07094, EC 2.5.1.18). Catalysed by glutathione S-transferase: mgst3a, gstt1a, 112161600, 112161603, 112148981, gsta.1, mgst3b, 112136305, 112136306, 112136307, 112136308, gstt2, 112138349, 112159476, 112159477; glutathione S-transferase kappa 1: gstk1.
Chloroacetyl chloride => S-(2-Chloroacetyl)glutathione. Chloroacetyl chloride + Glutathione <=> S-(2-Chloroacetyl)glutathione + Hydrochloric acid (R07093, EC 2.5.1.18). Catalysed by glutathione S-transferase: mgst3a, gstt1a, 112161600, 112161603, 112148981, gsta.1, mgst3b, 112136305, 112136306, 112136307, 112136308, gstt2, 112138349, 112159476, 112159477; glutathione S-transferase kappa 1: gstk1.
Chloral hydrate => Trichloroacetate. Chloral hydrate + NAD+ <=> Trichloroacetate + NADH + H+ (R07104, EC 1.2.1.5). Catalysed by aldehyde dehydrogenase (NAD(P)+): aldh3b4 (112148216), aldh3b1 (112158440).
Chloral hydrate => Trichloroethanol. Chloral hydrate + NADH + H+ <=> Trichloroethanol + NAD+ + H2O (R07105, EC 1.1.1.1). Catalysed by S-(hydroxymethyl)glutathione dehydrogenase / alcohol dehydrogenase: 112141459, 112151518, 112145284, 112145293, 112145298, 112145309.
Trichloroethanol <=> Trichloroethanol glucuronide. Trichloroethanol + UDP-glucuronate <=> Trichloroethanol glucuronide + UDP (R07106, EC 2.4.1.17). Catalysed by glucuronosyltransferase: 112147337, 112160571, 112160708, 112148014, 112141786, 112141787, 112155322, 112140536, 112139013, 112139015, 112160960, 118597884, 112160570, 112160318, 112160709, 112160710, ugt5g1 (112156476), 112154581, 112138589, 112139429, 112139434, 112139439, 112139455.
Trichloroethene => S-(1,2-Dichlorovinyl)glutathione. Trichloroethene + Glutathione <=> S-(1,2-Dichlorovinyl)glutathione + Hydrochloric acid (R07100, EC 2.5.1.18). Catalysed by glutathione S-transferase: mgst3a, gstt1a, 112161600, 112161603, 112148981, gsta.1, mgst3b, 112136305, 112136306, 112136307, 112136308, gstt2, 112138349, 112159476, 112159477; glutathione S-transferase kappa 1: gstk1.
2-Bromoacetaldehyde => S-(Formylmethyl)glutathione. 2-Bromoacetaldehyde + Glutathione <=> S-(Formylmethyl)glutathione + Hydrobromic acid (R07116, EC 2.5.1.18). Catalysed by glutathione S-transferase: mgst3a, gstt1a, 112161600, 112161603, 112148981, gsta.1, mgst3b, 112136305, 112136306, 112136307, 112136308, gstt2, 112138349, 112159476, 112159477; glutathione S-transferase kappa 1: gstk1.
1,2-Dibromoethane => Glutathione episulfonium ion. 1,2-Dibromoethane + Glutathione + H+ <=> Glutathione episulfonium ion + 2 Hydrobromic acid (R07113, EC 2.5.1.18). Catalysed by glutathione S-transferase: mgst3a, gstt1a, 112161600, 112161603, 112148981, gsta.1, mgst3b, 112136305, 112136306, 112136307, 112136308, gstt2, 112138349, 112159476, 112159477; glutathione S-transferase kappa 1: gstk1.
Aflatoxin B1-exo-8,9-epoxide => Aflatoxin B1exo-8,9-epoxide-GSH. Aflatoxin B1-exo-8,9-epoxide + Glutathione <=> Aflatoxin B1exo-8,9-epoxide-GSH (R09409, EC 2.5.1.18). Catalysed by glutathione S-transferase: mgst3a, gstt1a, 112161600, 112161603, 112148981, gsta.1, mgst3b, 112136305, 112136306, 112136307, 112136308, gstt2, 112138349, 112159476, 112159477; glutathione S-transferase kappa 1: gstk1.
Aflatoxin B1-exo-8,9-epoxide => Aflatoxin B1 diol. Aflatoxin B1-exo-8,9-epoxide + H2O <=> Aflatoxin B1 diol (R09410, EC 3.3.2.9). Catalysed by microsomal epoxide hydrolase: ephx1, ephx5.
Aflatoxin B1 dialdehyde <=> 1,2,3,4-Tetrahydro-alpha,7-dihydroxy-beta-(hydroxymethyl)-9-methoxy-3,4-dioxocyclopenta[c][1]benzopyran-6-propanal (R09412). Catalysed by aflatoxin B1 aldehyde reductase: akr7a3 (112145169).
1,2,3,4-Tetrahydro-alpha,7-dihydroxy-beta-(hydroxymethyl)-9-methoxy-3,4-dioxocyclopenta[c][1]benzopyran-6-propanal <=> 6-[2,3-Dihydroxy-1-(hydroxymethyl)propyl]-1,2-dihydro-7-hydroxy-9-methoxy-cyclopenta[c][1]benzopyran-3,4-dione (R09414). Catalysed by aflatoxin B1 aldehyde reductase: akr7a3.
Aflatoxin B1 dialdehyde <=> alpha-(1,2-Dihydroxyethyl)-1,2,3,4-tetrahydro-7-hydroxy-9-methoxy-3,4-dioxocyclopenta[c][1]benzopyran-6-acetaldehyde (R09413). Catalysed by aflatoxin B1 aldehyde reductase: akr7a3.
alpha-(1,2-Dihydroxyethyl)-1,2,3,4-tetrahydro-7-hydroxy-9-methoxy-3,4-dioxocyclopenta[c][1]benzopyran-6-acetaldehyde <=> 6-[2,3-Dihydroxy-1-(hydroxymethyl)propyl]-1,2-dihydro-7-hydroxy-9-methoxy-cyclopenta[c][1]benzopyran-3,4-dione (R09415). Catalysed by aflatoxin B1 aldehyde reductase: akr7a3.
7,12-Dimethylbenz[a]anthracene => 1a,11b-Dihydro-4,9-dimethylbenz[a]anthra[3,4-b]oxirene. 7,12-Dimethylbenz[a]anthracene + Oxygen + NADPH + H+ <=> 1a,11b-Dihydro-4,9-dimethylbenz[a]anthra[3,4-b]oxirene + H2O + NADP+ (R09416, EC 1.14.14.1). Catalysed by cytochrome P450 family 1 subfamily B1: cyp1b1.
1a,11b-Dihydro-4,9-dimethylbenz[a]anthra[3,4-b]oxirene => trans-3,4-Dihydro-3,4-dihydroxy-7,12-dimethylbenz[a]anthracene. 1a,11b-Dihydro-4,9-dimethylbenz[a]anthra[3,4-b]oxirene + H2O <=> trans-3,4-Dihydro-3,4-dihydroxy-7,12-dimethylbenz[a]anthracene (R09417, EC 3.3.2.9). Catalysed by microsomal epoxide hydrolase: ephx1, ephx5.
trans-3,4-Dihydro-3,4-dihydroxy-7,12-dimethylbenz[a]anthracene => (1aalpha,2beta,3alpha,11calpha)-1a,2,3,11c-Tetrahydro-6,11-dimethylbenzo[6,7]phenanthro[3,4-b]oxirene-2,3-diol. trans-3,4-Dihydro-3,4-dihydroxy-7,12-dimethylbenz[a]anthracene + Oxygen + NADPH + H+ <=> (1aalpha,2beta,3alpha,11calpha)-1a,2,3,11c-Tetrahydro-6,11-dimethylbenzo[6,7]phenanthro[3,4-b]oxirene-2,3-diol + H2O + NADP+ (R09418, EC 1.14.14.1). Catalysed by cytochrome P450 family 1 subfamily B1: cyp1b1.
4-(N-Nitrosomethylamino)-1-(3-pyridyl)-1-butanone => 4-(Methylnitrosamino)-1-(3-pyridyl)-1-butanol. 4-(N-Nitrosomethylamino)-1-(3-pyridyl)-1-butanone + NADPH + H+ <=> 4-(Methylnitrosamino)-1-(3-pyridyl)-1-butanol + NADP+ (R09420, EC 1.1.1.146, 1.1.1.184). Catalysed by carbonyl reductase 1: cbr1 (112161544); corticosteroid 11-beta-dehydrogenase isozyme 1: 112140958, 112140963.
Links 4-(Methylnitrosamino)-1-(3-pyridyl)-1-butanol and 4-(Methylnitrosamino)-1-(3-pyridyl)-1-butanol glucuronide. 4-(Methylnitrosamino)-1-(3-pyridyl)-1-butanol + UDP-glucuronate <=> 4-(Methylnitrosamino)-1-(3-pyridyl)-1-butanol glucuronide + UDP (R09426, EC 2.4.1.17). Catalysed by glucuronosyltransferase: 112147337, 112160571, 112160708, 112148014, 112141786, 112141787, 112155322, 112140536, 112139013, 112139015, 112160960, 118597884, 112160570, 112160318, 112160709, 112160710, ugt5g1, 112154581, 112138589, 112139429, 112139434, 112139439, 112139455.
Links 4-(Methylnitrosamino)-1-(3-pyridyl)-1-butanol and NNAL-N-glucuronide. 4-(Methylnitrosamino)-1-(3-pyridyl)-1-butanol + UDP-glucuronate <=> NNAL-N-glucuronide + UDP (R09427, EC 2.4.1.17). Catalysed by glucuronosyltransferase: 112147337, 112160571, 112160708, 112148014, 112141786, 112141787, 112155322, 112140536, 112139013, 112139015, 112160960, 118597884, 112160570, 112160318, 112160709, 112160710, ugt5g1, 112154581, 112138589, 112139429, 112139434, 112139439, 112139455.
7,12-Dimethylbenz[a]anthracene => 7,12-Dimethylbenz[a]anthracene 5,6-oxide. 7,12-Dimethylbenz[a]anthracene + Oxygen + NADPH + H+ <=> 7,12-Dimethylbenz[a]anthracene 5,6-oxide + H2O + NADP+ (R09442, EC 1.14.14.1). Catalysed by cytochrome P450 family 1 subfamily B1: cyp1b1.
7,12-Dimethylbenz[a]anthracene 5,6-oxide => trans-5,6-Dihydro-5,6-dihydroxy-7,12-dimethylbenz[a]anthracene. 7,12-Dimethylbenz[a]anthracene 5,6-oxide + H2O <=> trans-5,6-Dihydro-5,6-dihydroxy-7,12-dimethylbenz[a]anthracene (R09443, EC 3.3.2.9). Catalysed by microsomal epoxide hydrolase: ephx1, ephx5.

[Compounds on the reference map, across all species]
Nicotine; Naphthalene; 1,4-Naphthoquinone; Naphthalene-1,2-diol; 1,2-Dihydronaphthalene-1,2-diol; Chloroacetic acid; Trichloroethene; Aflatoxin B1; Chloral hydrate; Trichloroethanol; Benzo[a]pyrene; Bromobenzene; 1,2-Dibromoethane; TCE epoxide; Dichloroacetate; Trichloroacetate; Aflatoxin B1exo-8,9-epoxide-GSH; 2-Naphthol; 1-Naphthol; 1,1-Dichloroethylene; 1-Nitronaphthalene; 4-Bromophenol; 9-Hydroxybenzo[a]pyrene; 1,2-Naphthoquinone; 1,2-Dihydroxy-3,4-epoxy-1,2,3,4-tetrahydronaphthalene; 1,4-Dihydroxynaphthalene; (1R,2S)-Naphthalene 1,2-oxide; (1S,2R)-Naphthalene 1,2-oxide; 1-Nitrosonaphthalene; N-Hydroxy-1-aminonaphthalene; 1-Naphthylamine; (1R)-Hydroxy-(2R)-glutathionyl-1,2-dihydronaphthalene; (1S)-Hydroxy-(2S)-glutathionyl-1,2-dihydronaphthalene; (1R)-Glutathionyl-(2R)-hydroxy-1,2-dihydronaphthalene; (1R)-Hydroxy-(2R)-N-acetyl-L-cysteinyl-1,2-dihydronaphthalene; (1R)-N-Acetyl-L-cysteinyl-(2R)-hydroxy-1,2-dihydronaphthalene; (1S)-Hydroxy-(2S)-N-acetyl-L-cysteinyl-1,2-dihydronaphthalene; (1R,2R)-3-[(1,2-Dihydro-2-hydroxy-1-naphthalenyl)thio]-2-oxopropanoic acid; 1-Nitronaphthalene-5,6-oxide; 1-Nitro-5,6-dihydroxy-dihydronaphthalene; 1-Nitronaphthalene-7,8-oxide; 1-Nitro-7-hydroxy-8-glutathionyl-7,8-dihydronaphthalene; 1-Nitro-7-glutathionyl-8-hydroxy-7,8-dihydronaphthalene; 1-Nitro-5-hydroxy-6-glutathionyl-5,6-dihydronaphthalene; 1-Nitro-5-glutathionyl-6-hydroxy-5,6-dihydronaphthalene; Bromobenzene-3,4-oxide; Bromobenzene-2,3-oxide; 2-Bromophenol; Bromobenzene-2,3-dihydrodiol; 4-Bromocatechol; Bromobenzene-3,4-dihydrodiol; 4-Bromophenol-2,3-epoxide; 4-Bromo-3,5-cyclohexadiene-1,2-dione; 3,4-Dihydro-3-hydroxy-4-S-glutathionyl bromobenzene; 2,3-Dihydro-2-S-glutathionyl-3-hydroxy bromobenzene; Benzo[a]pyrene-9,10-oxide; Benzo[a]pyrene-7,8-oxide; Benzo[a]pyrene-4,5-oxide; Benzo[a]pyrene-7,8-dihydrodiol; Benzo[a]pyrene-7,8-dihydrodiol-9,10-oxide; 9-Hydroxybenzo[a]pyrene-4,5-oxide; 4,5-Dihydro-4-hydroxy-5-S-glutathionyl-benzo[a]pyrene; 7,8-Dihydro-7-hydroxy-8-S-glutathionyl-benzo[a]pyrene; 1,1-Dichloroethylene epoxide; 2,2-Dichloroacetaldehyde; Chloroacetyl chloride; 2,2-Dichloro-1,1-ethanediol; S-(2,2-Dichloro-1-hydroxy)ethyl glutathione; 2-S-Glutathionyl acetate; 2-(S-Glutathionyl)acetyl glutathione; S-(2-Chloroacetyl)glutathione; 2-(S-Glutathionyl)acetyl chloride; Chloral; Dichloroacetyl chloride; S-(1,2-Dichlorovinyl)glutathione; Trichloroethanol glucuronide; 2-Bromoacetaldehyde; S-(Formylmethyl)glutathione; Thiodiacetic acid; Thiodiacetic acid sulfoxide; Glutathione episulfonium ion; S-(2-Hydroxyethyl)glutathione; S-(2-Hydroxyethyl)-N-acetyl-L-cysteine; S-[2-(N7-Guanyl)ethyl]-N-acetyl-L-cysteine; 4-(N-Nitrosomethylamino)-1-(3-pyridyl)-1-butanone; Aflatoxin M1; 7,12-Dimethylbenz[a]anthracene; 1a,11b-Dihydro-4,9-dimethylbenz[a]anthra[3,4-b]oxirene; trans-3,4-Dihydro-3,4-dihydroxy-7,12-dimethylbenz[a]anthracene; (1aalpha,2beta,3alpha,11calpha)-1a,2,3,11c-Tetrahydro-6,11-dimethylbenzo[6,7]phenanthro[3,4-b]oxirene-2,3-diol; 7-Hydroxymethyl-12-methylbenz[a]anthracene; 7-Hydroxymethyl-12-methylbenz[a]anthracene sulfate; 4-[(Hydroxymethyl)nitrosoamino]-1-(3-pyridinyl)-1-butanone; 4-(Nitrosoamino)-1-(3-pyridinyl)-1-butanone; 4-Hydroxy-1-(3-pyridinyl)-1-butanone; 4-Hydroxy-4-(methylnitrosoamino)-1-(3-pyridinyl)-1-butanone; 4-Oxo-1-(3-pyridyl)-1-butanone; N-Nitrosomethanamine; 3-Succinoylpyridine; 4-(Methylnitrosamino)-1-(3-pyridyl)-1-butanol; 1-(Methylnitrosoamino)-4-(3-pyridinyl)-1,4-butanediol; 5-(3-Pyridyl)-2-hydroxytetrahydrofuran; gamma-Hydroxy-3-pyridinebutanoate; alpha-[3-[(Hydroxymethyl)nitrosoamino]propyl]-3-pyridinemethanol; alpha-[3-(Nitrosoamino)propyl]-3-pyridinemethanol; 1-(3-Pyridinyl)-1,4-butanediol; Aflatoxin Q1; Aflatoxin B1-exo-8,9-epoxide; Aflatoxin B1 diol; Aflatoxin B1 dialdehyde; 6-[2,3-Dihydroxy-1-(hydroxymethyl)propyl]-1,2-dihydro-7-hydroxy-9-methoxy-cyclopenta[c][1]benzopyran-3,4-dione; 1,2,3,4-Tetrahydro-alpha,7-dihydroxy-beta-(hydroxymethyl)-9-methoxy-3,4-dioxocyclopenta[c][1]benzopyran-6-propanal; alpha-(1,2-Dihydroxyethyl)-1,2,3,4-tetrahydro-7-hydroxy-9-methoxy-3,4-dioxocyclopenta[c][1]benzopyran-6-acetaldehyde; Aflatoxin-M1-8,9-epoxide; Aflatoxin B1-endo-8,9-epoxide; 4-(Methylnitrosamino)-1-(1-oxido-3-pyridinyl)-1-butanone; 4-(Methylnitrosamino)-1-(3-pyridyl-N-oxide)-1-butanol; 7,12-Dimethylbenz[a]anthracene 5,6-oxide; 4-(Methylnitrosamino)-1-(3-pyridyl)-1-butanol glucuronide; NNAL-N-glucuronide; trans-5,6-Dihydro-5,6-dihydroxy-7,12-dimethylbenz[a]anthracene
